One subsystem of Chlorella Ohadii GEM (fayazsoleymani/c_ohadii_GEM), a genome-scale metabolic model of Chlorella ohadii: 11 reactions and 14 genes.
The model file names no subsystems; reactions are grouped by the subsystem or pathway that their identifiers have in BiGG, VMH, KEGG or MetaCyc, so a group may be only a fragment of its pathway.

reaction | equation | compartment | EC | gene rule | PMID
tamoxifen,NADPH:oxygen oxidoreductase (N-oxide-forming) | tamoxifen + NADPH + oxygen + H+ -> Tamoxifen N-oxide + NADP+ + H2O | cytoplasm | - | KAI7844346.1 or KAI7838917.1 | -
4-glutathionyl cyclophosphamide hydrolase | Aldophosphamide + glutathione -> 4-Glutathionyl cyclophosphamide + H2O | cytoplasm | - | KAI7842899.1 | -
alcophosphamide:NAD+ oxidoreductase | Aldophosphamide + NADH + H+ -> Alcophosphamide + NAD+ | cytoplasm | - | KAI7836929.1 | -
2-phenyl-1,3-propanediol monocarbamate:NAD+ oxidoreductase | 2-Phenyl-1,3-propanediol monocarbamate + NAD+ -> 3-Carbamoyl-2-phenylpropionaldehyde + NADH + H+ | cytoplasm | - | KAI7836929.1 | -
4-hydroxy-5-phenyltetrahydro-1,3-oxazin-2-one:NAD+ oxidoreductase | 4-Hydroxy-5-phenyltetrahydro-1,3-oxazin-2-one + NAD+ -> 5-Phenyl-1,3-oxazinane-2,4-dione + NADH + H+ | cytoplasm | - | KAI7836929.1 | -
Citalopram:oxygen oxidoreductase(deaminating)(flavin-containing) | Citalopram + oxygen + H2O -> Citalopram aldehyde + dimethylamine + hydrogen peroxide | cytoplasm | - | KAI7841213.1 or KAI7837241.1 or KAI7838052.1 or KAI7838053.1 or KAI7839402.1 or KAI7842303.1 or KAI7842911.1 or KAI7845494.1 or KAI7846465.1 | -
citalopram aldehyde:oxygen oxidoreductase | Citalopram aldehyde + oxygen + H2O -> Citalopram propionic acid + hydrogen peroxide | cytoplasm | - | KAI7844612.1 | -
didemethylcitalopram:oxygen oxidoreductase(deaminating)(flavin-containing) | Didemethylcitalopram + oxygen + H2O -> ammonia + Citalopram aldehyde + hydrogen peroxide | cytoplasm | - | KAI7841213.1 or KAI7837241.1 or KAI7838052.1 or KAI7838053.1 or KAI7839402.1 or KAI7842303.1 or KAI7842911.1 or KAI7845494.1 or KAI7846465.1 | -
rxn11807 | Aldophosphamide -> acrolein + Phosphoramide mustard | cytoplasm | - | - | -
rxn11817 | Aldoifosfamide -> acrolein + Isophosphoramide mustard | cytoplasm | - | - | -
Demethylcitalopram:oxygen oxidoreductase(deaminating)(flavin-containing)_mitochondrion | H2O + oxygen + Demethylcitalopram -> hydrogen peroxide + methylamine + Citalopram aldehyde | mitochondrion | - | KAI7841213.1 or KAI7837241.1 or KAI7838052.1 or KAI7838053.1 or KAI7839402.1 or KAI7842303.1 or KAI7842911.1 or KAI7845494.1 or KAI7846465.1 | -

Subsystem: Drug metabolism - cytochrome P450